Organism: Cellulophaga lytica DSM 7489. Proteins placed by automatic annotation (unreviewed entries).

Sub-pathway: 2-amino-4-hydroxy-6-hydroxymethyl-7,8-dihydropteridine diphosphate from 7,8-dihydroneopterin triphosphate
Step 3 of 4: dihydroneopterin aldolase (EC 4.1.2.25). Genes: Celly_1317 (F0RHA3)
  7,8-dihydroneopterin = 6-hydroxymethyl-7,8-dihydropterin + glycolaldehyde [RHEA:10540]

Sub-pathway: 7,8-dihydrofolate from 2-amino-4-hydroxy-6-hydroxymethyl-7,8-dihydropteridine diphosphate and 4-aminobenzoate
Step 1 of 2: dihydropteroate synthase (EC 2.5.1.15). Genes: Celly_2320 (F0RGE9)
  (7,8-dihydropterin-6-yl)methyl diphosphate + 4-aminobenzoate = 7,8-dihydropteroate + diphosphate [RHEA:19949]

Sub-pathway: 5,6,7,8-tetrahydrofolate from 7,8-dihydrofolate
Step 1 of 1: dihydrofolate reductase (EC 1.5.1.3). Genes: Celly_1950 (F0RD71)
  (6S)-5,6,7,8-tetrahydrofolate + NADP(+) = 7,8-dihydrofolate + NADPH + H(+) [RHEA:15009]

Not placed at a step:
Other members. Genes: Celly_1930 (F0RD52)

Pathway: tetrahydrofolate biosynthesis (cofactor biosynthesis) in Cellulophaga lytica DSM 7489.
